Organism: Anthoceros agrestis
Source: MapMan bin assignment (PLAZA 5.0)

Factor (2):
AagrBONN_evm.TU.Sc2ySwM_228.146, AagrBONN_evm.TU.Sc2ySwM_362.552

Factor (1):
AagrBONN_evm.TU.Sc2ySwM_344.251

Factor (1):
AagrBONN_evm.TU.Sc2ySwM_228.2947

Stabilizing factor (1):
AagrBONN_evm.TU.Sc2ySwM_228.501

Factor (1):
AagrBONN_evm.TU.Sc2ySwM_362.860

Factor (3):
AagrBONN_evm.TU.Sc2ySwM_344.5347, AagrBONN_evm.TU.Sc2ySwM_368.3396, AagrBONN_evm.TU.Sc2ySwM_368.50

Chaperone-like factor (1):
AagrBONN_evm.TU.Sc2ySwM_368.1030

Factor (1):
AagrBONN_evm.TU.Sc2ySwM_362.1198

Factor (2):
AagrBONN_evm.TU.Sc2ySwM_228.1421, AagrBONN_evm.TU.Sc2ySwM_340.180

PsbA-translation activator (1):
AagrBONN_evm.TU.Sc2ySwM_228.4434

Factor (1):
AagrBONN_evm.TU.Sc2ySwM_228.5821

PsbJ/psbN-translation activator (1):
AagrBONN_evm.TU.Sc2ySwM_117.3382

Thioredoxin (1):
AagrBONN_evm.TU.Sc2ySwM_228.3566

Membrane fusion protein (2):
AagrBONN_evm.TU.Sc2ySwM_228.2375, AagrBONN_evm.TU.Sc2ySwM_228.379

Thylakoid biogenesis factor (1):
AagrBONN_evm.TU.Sc2ySwM_117.1082

Protein-folding catalyst (1):
AagrBONN_evm.TU.Sc2ySwM_228.5704

Factor (1):
AagrBONN_evm.TU.Sc2ySwM_362.432

Factor (1):
AagrBONN_evm.TU.Sc2ySwM_117.3925

Factor (2):
AagrBONN_evm.TU.Sc2ySwM_368.563, AagrBONN_evm.TU.Sc2ySwM_369.365

HCF244-OHP factor complex (3):
AagrBONN_evm.TU.Sc2ySwM_228.3661, AagrBONN_evm.TU.Sc2ySwM_117.629, AagrBONN_evm.TU.Sc2ySwM_344.1593

Regulatory protein (1):
AagrBONN_evm.TU.Sc2ySwM_228.954

Regulatory protein (1):
AagrBONN_evm.TU.Sc2ySwM_340.224

MapMan bin: Photosynthesis > photophosphorylation > photosystem II > assembly
Identifier: 1.1.1.3
Parent bin: Photosynthesis > photophosphorylation > photosystem II
Child terms with annotated genes: Photosynthesis > photophosphorylation > photosystem II > assembly > assembly factor (LPA1) (2); Photosynthesis > photophosphorylation > photosystem II > assembly > assembly factor (Psb29) (1); Photosynthesis > photophosphorylation > photosystem II > assembly > assembly factor (Psb32) (1); Photosynthesis > photophosphorylation > photosystem II > assembly > stabilizing factor (Psb33) (1); Photosynthesis > photophosphorylation > photosystem II > assembly > assembly factor (PAM68) (1); Photosynthesis > photophosphorylation > photosystem II > assembly > assembly factor (RBD1) (3); Photosynthesis > photophosphorylation > photosystem II > assembly > chaperone-like assembly factor (SCO2/CYO1) (1); Photosynthesis > photophosphorylation > photosystem II > assembly > assembly factor (TerC) (1); Photosynthesis > photophosphorylation > photosystem II > assembly > assembly factor (LTO1) (2); Photosynthesis > photophosphorylation > photosystem II > assembly > psbA-translation activator (HCF173) (1); Photosynthesis > photophosphorylation > photosystem II > assembly > assembly factor (LPA2) (1); Photosynthesis > photophosphorylation > photosystem II > assembly > psbJ/psbN-translation activator (LPE1) (1); Photosynthesis > photophosphorylation > photosystem II > assembly > thioredoxin (TRX-M) (1); Photosynthesis > photophosphorylation > photosystem II > assembly > membrane fusion protein (VIPP) (2); Photosynthesis > photophosphorylation > photosystem II > assembly > thylakoid biogenesis factor (CPSFL1) (1); Photosynthesis > photophosphorylation > photosystem II > assembly > protein-folding catalyst (FKBP20-2) (1); Photosynthesis > photophosphorylation > photosystem II > assembly > assembly factor (LPA3) (1); Photosynthesis > photophosphorylation > photosystem II > assembly > assembly factor (HCF106) (1); Photosynthesis > photophosphorylation > photosystem II > assembly > assembly factor (HCF136) (2); Photosynthesis > photophosphorylation > photosystem II > assembly > HCF244-OHP assembly factor complex (3); Photosynthesis > photophosphorylation > photosystem II > assembly > regulatory protein (Psb27) (1); Photosynthesis > photophosphorylation > photosystem II > assembly > regulatory protein (Psb28) (1)
